Arsenic uptake and detoxification

Organism: Eucalyptus grandis
Source: Plant Reactome R-EGR-9618218; GO: arsenate ion transmembrane transport (GO:1901684)

Inferred computationally, by protein orthology, from the curated rice pathway; names of forms and residue numbers follow that pathway's proteins.

Part of: Response to heavy metals

Steps (the source gives no order):

Reaction 1: Arsenite import by aquaporins
Reaction: arsenite(3-) [extracellular region] → arsenite(3-) [cytosol]
Enzyme or catalyst: Aquaporins [plasma membrane], arsenite transmembrane transporter activity
Where:
  Aquaporins = any of Homologues of NIP1;1, LOC104421992, LOC104442313, Homologues of PIP2;4, Homologues of PIP2;7
  Homologues of NIP1;1 = any of LOC104445056, EUGRSUZ_E02324, LOC104457364, LOC104446831, LOC104446970, EUGRSUZ_D004222, LOC104440862, EUGRSUZ_D00423, EUGRSUZ_E023262, LOC104444794, LOC104446713, LOC104428886
  Homologues of PIP2;4 = any of LOC104421662, LOC104432875, LOC104432876, LOC104426556, LOC104435641
  Homologues of PIP2;7 = any of LOC104447326, EUGRSUZ_I01429

Reaction 2: Arsenite import by NRAMP1
Reaction: arsenite(3-) [extracellular region] → arsenite(3-) [cytosol]
Enzyme or catalyst: Homologues of NRAMP1 [plasma membrane], arsenite transmembrane transporter activity
Where:
  Homologues of NRAMP1 = any of LOC104452370, LOC104450525, LOC104450921, LOC104430696

Reaction 3: Conversion of As(V) to As(III)
Reaction: arsenate + GSH → GSSG + arsenite(3-)
Compartment: cytosol
Enzyme or catalyst: LOC104428844, arsenate reductase (glutaredoxin) activity (EC 1.20.4.1)
Where:
  arsenate = arsenic acid
  GSH = glutathionate(1-)
  GSSG = glutathione disulfide(2-)

Reaction 4: DMAA import
Reaction: DMAA [extracellular region] → DMAA [cytosol]
Enzyme or catalyst: LOC104421992 [plasma membrane], obsolete inorganic molecular entity transmembrane transporter activity
Where:
  DMAA = dimethylarsinic acid

Reaction 5: MMAA import
Reaction: MMAA [extracellular region] → MMAA [cytosol]
Where:
  MMAA = methylarsonic acid

Reaction 6: Sequesteration of As(III)
Reaction: As(III)-PC [cytosol] → As(III)-PC [plant-type vacuole]
Enzyme or catalyst: Homologues of ABCC1 [plant-type vacuole membrane], ATPase-coupled arsenite transmembrane transporter activity (EC 7.3.2.7)
Where:
  As(III)-PC = complex of GSH, arsenite(3-)
  Homologues of ABCC1 = any of LOC104440734, LOC104440736, EUGRSUZ_D002282, LOC104444879, EUGRSUZ_D00226, EUGRSUZ_D00230, LOC104440730, EUGRSUZ_D00233, EUGRSUZ_D00224, EUGRSUZ_D00223

Participating genes (36): EUGRSUZ_D00223, EUGRSUZ_D00224, EUGRSUZ_D00226, EUGRSUZ_D002282, EUGRSUZ_D00230, EUGRSUZ_D00233, EUGRSUZ_D004222, EUGRSUZ_D00423, EUGRSUZ_E02324, EUGRSUZ_E023262, EUGRSUZ_I01429, LOC104421662, LOC104421992, LOC104426556, LOC104428844, LOC104428886, LOC104430696, LOC104432875, LOC104432876, LOC104435641, LOC104440730, LOC104440734, LOC104440736, LOC104440862, LOC104442313, LOC104444794, LOC104444879, LOC104445056, LOC104446713, LOC104446831, LOC104446970, LOC104447326, LOC104450525, LOC104450921, LOC104452370, LOC104457364